UDP-alpha-D-glucuronate biosynthesis in Rhizobium terricola

Class: Nucleotide-sugar biosynthesis. Proteins placed by automatic annotation (unreviewed entries).

Sub-pathway: UDP-alpha-D-glucuronate from UDP-alpha-D-glucose
Step 1 of 1: UDP-glucose 6-dehydrogenase (EC 1.1.1.22). Genes: HHL25_12820 (A0A7Y0AWY3)
  UDP-alpha-D-glucose + 2 NAD(+) + H2O = UDP-alpha-D-glucuronate + 2 NADH + 3 H(+) [RHEA:23596]
